# Oxidative phosphorylation - Pseudomonas mosselii
KEGG pathway pmol00190
Organism: Pseudomonas mosselii (Prokaryotes > Bacteria > other Gammaproteobacteria > Pseudomonas)
Derived from the reference map by orthology, which does not show that the pathway is active here.
Only part of this genome's gene assignments is listed here.
Class: Metabolism > Energy metabolism

Reactions:
  Succinate + Quinone => Fumarate + Hydroquinone. Quinone + Succinate <=> Hydroquinone + Fumarate (R02164, EC 1.3.5.1). Catalysed by succinate dehydrogenase iron-sulfur subunit: sdhB (CLJ08_04390); succinate dehydrogenase cytochrome b subunit: sdhC (CLJ08_04405); succinate dehydrogenase membrane anchor subunit: sdhD (CLJ08_04400).
  Ubiquinone + NADH + H+ => Ubiquinol + NAD+. Ubiquinone + NADH + H+ + 4 H+ <=> Ubiquinol + NAD+ + 4 H+ (R11945, EC 7.1.1.2). Catalysed by NADH-quinone oxidoreductase subunit E: CLJ08_03290; NADH-quinone oxidoreductase subunit M: CLJ08_03330.

Other genes on the map:
  ccoN (CLJ08_21035): cytochrome c oxidase cbb3-type subunit I [K00404; EC 7.1.1.9]
  ccoN (CLJ08_21060): cytochrome c oxidase cbb3-type subunit I [K00404; EC 7.1.1.9]
  ccoO (CLJ08_21030): cytochrome c oxidase cbb3-type subunit II [K00405]
  ccoO (CLJ08_21055): cytochrome c oxidase cbb3-type subunit II [K00405]
  ccoP (CLJ08_21020): cytochrome c oxidase cbb3-type subunit III [K00406]
  ccoP (CLJ08_21045): cytochrome c oxidase cbb3-type subunit III [K00406]
  CLJ08_21050: CcoQ/FixQ family Cbb3-type cytochrome c oxidase assembly chaperone [K00407]
  petA (CLJ08_17630): ubiquinol-cytochrome c reductase iron-sulfur subunit [K00411; EC 7.1.1.8]
  cydB (CLJ08_16410): cytochrome bd ubiquinol oxidase subunit II [K00426; EC 7.1.1.7]
  cydB (CLJ08_22040): cytochrome bd ubiquinol oxidase subunit II [K00426; EC 7.1.1.7]
  ppk1 (CLJ08_13865): polyphosphate kinase [K00937; EC 2.7.4.1]
  CLJ08_12780: F0F1 ATP synthase subunit A [K02108]
  CLJ08_12785: ATP synthase subunit C [K02110]
  atpA (CLJ08_12800): F-type H+/Na+-transporting ATPase subunit alpha [K02111; EC 7.1.2.2, 7.2.2.1]
  atpD (CLJ08_12810): F-type H+/Na+-transporting ATPase subunit beta [K02112; EC 7.1.2.2, 7.2.2.1]
  CLJ08_12805: ATP synthase subunit gamma [K02115]
  CLJ08_12390: protoheme IX farnesyltransferase [K02257; EC 2.5.1.141]
  CLJ08_17415: protoheme IX farnesyltransferase [K02257; EC 2.5.1.141]
  CLJ08_12420: cytochrome c oxidase assembly protein [K02258]
  CLJ08_12395: cytochrome B [K02259; EC 1.17.99.9]
  ctaD (CLJ08_12425): cytochrome c oxidase subunit I [K02274; EC 7.1.1.9]
  coxB (CLJ08_12430): cytochrome c oxidase subunit II [K02275; EC 7.1.1.9]
  cyoA (CLJ08_17395): cytochrome o ubiquinol oxidase subunit II [K02297; EC 7.1.1.3]
  cyoB (CLJ08_17400): cytochrome o ubiquinol oxidase subunit I [K02298; EC 7.1.1.3]
  cyoC (CLJ08_17405): cytochrome o ubiquinol oxidase subunit III [K02299]
  cyoD (CLJ08_17410): cytochrome o ubiquinol oxidase subunit IV [K02300]
  ppk2 (CLJ08_11180): polyphosphate kinase [K22468; EC 2.7.4.34]
  ppk2 (CLJ08_26150): polyphosphate kinase [K22468; EC 2.7.4.34]

Modules complete in this genome:
  Cytochrome c oxidase, cbb3-type (M00156)
  NADH:quinone oxidoreductase, prokaryotes (M00144)
  Succinate dehydrogenase, prokaryotes (M00149)
  Cytochrome bc1 complex respiratory unit (M00151)
  Cytochrome c oxidase, prokaryotes (M00155)
  Cytochrome o ubiquinol oxidase (M00417)
  F-type ATPase, prokaryotes and chloroplasts (M00157)
